DUMP biosynthesis in Yersinia ruckeri

Class: Pyrimidine metabolism. Proteins placed by automatic annotation (unreviewed entries).

Sub-pathway: dUMP from dCTP (dUTP route)
Step 1 of 2: dCTP deaminase (EC 3.5.4.13). Genes: dcd (NCTC10476_00829, A0A0A5FMH7)
  dCTP + H2O + H(+) = dUTP + NH4(+) [RHEA:22680]
Step 2 of 2: dUTP diphosphatase (EC 3.6.1.23). Genes: dut (NCTC10476_02156, A0A085U3R2)
  dUTP + H2O = dUMP + diphosphate + H(+) [RHEA:10248]
